DTDP-L-rhamnose biosynthesis in Yoonia vestfoldensis

Class: Carbohydrate biosynthesis. Proteins placed by automatic annotation (unreviewed entries).

Member: dTDP-4-dehydrorhamnose 3,5-epimerase (EC 5.1.3.13). Genes: rfbC (LOKVESSMR4R_01064, A0A1Y0EAK5), rfbC (LOKVESSMR4R_02435, A0A1Y0EE95)
  dTDP-4-dehydro-6-deoxy-alpha-D-glucose = dTDP-4-dehydro-beta-L-rhamnose [RHEA:16969]
Member: dTDP-4-dehydrorhamnose reductase (EC 1.1.1.133). Genes: rfbD (LOKVESSMR4R_01062, A0A1Y0EAG7)
  dTDP-beta-L-rhamnose + NADP(+) = dTDP-4-dehydro-beta-L-rhamnose + NADPH + H(+) [RHEA:21796]
